# Tlk2
Organism: Rattus norvegicus (translated from human by orthology)
Identifier: F1LPP2

Regulation collected from pathway and interaction resources:
A0A0G2K920 acts on Tlk2 [HINT, HPRD, PhosphoPoint; PMID 32707033, 33323470, 33961781, 35271311, 36950384, 10523312]
Chek1 (Serine/threonine-protein kinase Chk1) inhibits Tlk2 [PhosphoSite, SIGNOR, SPIKE, iPTMnet; PMID 12955071, 12660173, 20068082]
A0A0G2JSI8 regulates transcription of Tlk2 [HTRIdb; PMID 20610535]
Binding partners, no direction known: Tlk2 [HINT, HPRD, HuRI; PMID 35136069, 10523312]